Pathway: Mycolic acid biosynthesis - Lactobacillus gallinarum
KEGG pathway lgl00074
Organism: Lactobacillus gallinarum (Prokaryotes > Bacteria > Bacilli > Lactobacillus)
Derived from the reference map by orthology, which does not show that the pathway is active here.
Class: Metabolism > Lipid metabolism

[Reactions]
Malonyl-CoA + Acyl-carrier protein => Malonyl-[acyl-carrier protein]. Malonyl-CoA + Acyl-carrier protein <=> CoA + Malonyl-[acyl-carrier protein] (R01626, EC 2.3.1.39). Catalysed by [acyl-carrier-protein] S-malonyltransferase: AO203_04645.
Apo-[acyl-carrier protein] => Acyl-carrier protein. CoA + Apo-[acyl-carrier protein] <=> Adenosine 3',5'-bisphosphate + Acyl-carrier protein (R01625, EC 2.7.8.7). Catalysed by holo-[acyl-carrier protein] synthase: AO203_01610.

[Other genes on the map]
AO203_04640: acyl carrier protein [K02078]
AO203_10205: acyl carrier protein [K02078]
